Clusters of the STRING functional association network
Organism: Panicum hallii var. hallii
Each line gives the genes, then the name.

GQ55_9G054100, GQ55_9G509900, GQ55_6G256000, GQ55_5G181500, GQ55_2G306600, GQ55_1G452300 -> Mixed, incl. CAP domain, and Mitochondrial carrier protein
GQ55_9G195100, GQ55_9G546200, GQ55_8G245500, GQ55_6G025100, GQ55_4G084000 -> Mixed, incl. 2OG-Fe(II) oxygenase superfamily, and E+ motif
GQ55_9G105300, GQ55_9G620500, GQ55_5G087700, GQ55_5G091700, GQ55_5G517600, GQ55_3G248600 -> Mixed, incl. Cellular copper ion homeostasis, and Reverse transcriptase zinc-binding domain
GQ55_9G053900, GQ55_9G117700, GQ55_9G297100, GQ55_9G410000, GQ55_9G414000, GQ55_9G449200, GQ55_9G449100, GQ55_9G456700, GQ55_9G456600, GQ55_9G457600, GQ55_9G509700, GQ55_9G533600, GQ55_8G014900, GQ55_8G020700, GQ55_7G165300, GQ55_7G196600, GQ55_7G270700, GQ55_6G062900, GQ55_6G270600, GQ55_5G040700, GQ55_5G114100, GQ55_5G172200, GQ55_5G172700, GQ55_5G282600, GQ55_5G439300, GQ55_5G443800, GQ55_5G460600, GQ55_5G463300, GQ55_4G008800, GQ55_4G036000, GQ55_4G165300, GQ55_3G018900, GQ55_3G065200, GQ55_3G080400, GQ55_3G086600, GQ55_3G109100, GQ55_3G110500, GQ55_3G406700, GQ55_3G429200, GQ55_2G077700, GQ55_2G252000, GQ55_2G262400, GQ55_2G266400, GQ55_2G367600, GQ55_2G439300, GQ55_2G473700, GQ55_1G074700, GQ55_1G236400, GQ55_1G273200, GQ55_1G278800, GQ55_1G293300, GQ55_1G296000 -> Mostly uncharacterized, incl. Domain of unknown function DUF4057, and Jacalin-like lectin domain, plant
GQ55_9G053900, GQ55_9G117700, GQ55_9G297100, GQ55_9G410000, GQ55_9G414000, GQ55_9G449200, GQ55_9G456700, GQ55_9G456600, GQ55_9G457600, GQ55_9G533600, GQ55_8G014900, GQ55_8G020700, GQ55_7G165300, GQ55_7G196600, GQ55_7G270700, GQ55_6G062900, GQ55_6G270600, GQ55_5G040700, GQ55_5G114100, GQ55_5G172200, GQ55_5G172700, GQ55_5G282600, GQ55_5G439300, GQ55_5G443800, GQ55_5G460600, GQ55_5G463300, GQ55_4G008800, GQ55_4G036000, GQ55_4G165300, GQ55_3G018900, GQ55_3G065200, GQ55_3G080400, GQ55_3G086600, GQ55_3G109100, GQ55_3G110500, GQ55_3G406700, GQ55_3G429200, GQ55_2G077700, GQ55_2G252000, GQ55_2G439300, GQ55_2G473700, GQ55_1G074700, GQ55_1G236400, GQ55_1G273200, GQ55_1G278800, GQ55_1G293300, GQ55_1G296000 -> Mostly uncharacterized, incl. Domain of unknown function DUF4057, and Jacalin-like lectin domain, plant
GQ55_9G117700, GQ55_9G297100, GQ55_9G449200, GQ55_9G456700, GQ55_9G456600, GQ55_9G457600, GQ55_8G020700, GQ55_6G062900, GQ55_6G270600, GQ55_5G172200, GQ55_5G172700, GQ55_4G165300, GQ55_3G018900, GQ55_3G065200, GQ55_3G080400, GQ55_3G109100, GQ55_3G406700, GQ55_2G077700, GQ55_2G252000, GQ55_2G439300, GQ55_2G473700, GQ55_1G293300, GQ55_1G296000 -> Mixed, incl. Domain of unknown function DUF4057, and Transmembrane Fragile-X-F protein
GQ55_9G097500, GQ55_9G545100, GQ55_6G082800, GQ55_5G097700, GQ55_3G060400 -> Mixed, incl. Transcription factor RKD-like, and Caleosin-related
GQ55_9G117700, GQ55_9G297100, GQ55_9G449200, GQ55_9G456700, GQ55_9G456600, GQ55_9G457600, GQ55_8G020700, GQ55_6G062900, GQ55_5G172200, GQ55_5G172700, GQ55_4G165300, GQ55_3G018900, GQ55_2G077700, GQ55_1G293300 -> Mixed, incl. Domain of unknown function DUF4057, and Transmembrane Fragile-X-F protein
GQ55_9G297100, GQ55_9G456700, GQ55_9G456600, GQ55_9G457600, GQ55_6G062900, GQ55_5G172700, GQ55_3G018900 -> Mixed, incl. Domain of unknown function DUF4057, and Aleurone grain membrane
GQ55_9G117700, GQ55_8G020700, GQ55_5G172200, GQ55_4G165300, GQ55_2G077700, GQ55_1G293300 -> Mixed, incl. Transmembrane Fragile-X-F protein , and DESIGUAL/Modifying wall lignin-1/2
GQ55_6G270600, GQ55_3G080400, GQ55_2G439300, GQ55_2G473700, GQ55_1G296000 -> Mixed, incl. tRNA (adenine) methyltransferase activity, and Methyltransferase small domain
GQ55_9G053900, GQ55_9G414000, GQ55_9G533600, GQ55_8G014900, GQ55_7G165300, GQ55_7G196600, GQ55_7G270700, GQ55_5G040700, GQ55_5G114100, GQ55_5G282600, GQ55_5G439300, GQ55_5G443800, GQ55_5G460600, GQ55_5G463300, GQ55_4G008800, GQ55_4G036000, GQ55_3G110500, GQ55_3G429200, GQ55_1G236400, GQ55_1G278800 -> Mostly uncharacterized, incl. Regulation of cellular amine metabolic process, and Polycistronic mRNA processing
GQ55_9G053900, GQ55_9G414000, GQ55_9G533600, GQ55_8G014900, GQ55_7G165300, GQ55_5G114100, GQ55_5G282600, GQ55_5G439300, GQ55_5G443800, GQ55_5G460600, GQ55_4G036000, GQ55_3G110500, GQ55_1G236400, GQ55_1G278800 -> Mostly uncharacterized, incl. Regulation of cellular amine metabolic process, and Polycistronic mRNA processing
GQ55_9G053900, GQ55_9G414000, GQ55_8G014900, GQ55_5G439300, GQ55_5G460600, GQ55_3G110500, GQ55_1G278800 -> Mixed, incl. Regulation of cellular amine metabolic process, and Polycistronic mRNA processing
GQ55_9G533600, GQ55_7G165300, GQ55_5G114100, GQ55_5G282600, GQ55_5G443800, GQ55_4G036000, GQ55_1G236400 -> Mixed, incl. Domain of unknown function DUF4057, and Chloroplast thylakoid membrane protein complex
GQ55_9G182700, GQ55_9G185000, GQ55_9G565700, GQ55_7G279300, GQ55_7G280200, GQ55_7G302000, GQ55_5G187500, GQ55_3G458300, GQ55_2G351000, GQ55_2G458400 -> Mixed, incl. VMA21-like domain, and snRNA transcription
GQ55_9G182700, GQ55_9G185000, GQ55_5G187500, GQ55_3G458300, GQ55_2G458400 -> Mixed, incl. snRNA transcription, and TMEM115/Pdh1/Rbl19
GQ55_9G565700, GQ55_7G279300, GQ55_7G280200, GQ55_7G302000, GQ55_2G351000 -> VMA21-like domain, and Stress enhanced protein 1/2, chloroplastic
TOP6A, GQ55_5G263400, GQ55_4G003100, TOP6B, GQ55_1G033800 -> DNA topoisomerase type II (double strand cut, ATP-hydrolyzing) complex
GQ55_9G206700, GQ55_9G322900, GQ55_9G494100, GQ55_9G551200, GQ55_8G027900, GQ55_6G107000, GQ55_5G013900, GQ55_5G276700, GQ55_3G025600, GQ55_3G154400, GQ55_2G449600, GQ55_1G021700, GQ55_1G409300 -> Mixed, incl. R3H domain-containing protein 4, and PXA domain
GQ55_9G494100, GQ55_8G027900, GQ55_5G276700, GQ55_3G025600, GQ55_3G154400, GQ55_2G449600, GQ55_1G409300 -> Mixed, incl. R3H domain-containing protein 4, and PXA domain
GQ55_9G206700, GQ55_9G322900, GQ55_9G551200, GQ55_6G107000, GQ55_5G013900, GQ55_1G021700 -> Mixed, incl. Uncharacterized ACR, COG1678, and R3H domain
GQ55_9G034800, GQ55_9G233200, GQ55_6G245600, GQ55_5G188300, GQ55_3G309300, GQ55_2G037600, GQ55_2G339500, GQ55_2G422200, GQ55_2G429700, GQ55_1G050400, GQ55_1G151300 -> Mostly uncharacterized, incl. Protein FAM210A/B-like, and Chromoplast
GQ55_9G034800, GQ55_6G245600, GQ55_5G188300, GQ55_2G339500, GQ55_2G422200 -> Mixed, incl. Protein FAM210A/B-like, and Centromere complex assembly
GQ55_7G070600, GQ55_7G071200, GQ55_7G128600, GQ55_7G213500, GQ55_6G230000, GQ55_5G238400, GQ55_4G224000, GQ55_4G266900, GQ55_1G001000, GQ55_1G331900, GQ55_1G417600 -> Mixed, incl. Transmembrane amino acid transporter protein, and Blue (type 1) copper protein, binding site
GQ55_9G022000, GQ55_9G086500, GQ55_9G140600, GQ55_9G305000, GQ55_9G307100, GQ55_9G428200, GQ55_9G481600, GQ55_9G568700, GQ55_9G591400, GQ55_9G608900, GQ55_8G007900, GQ55_8G200900, GQ55_8G214900, GQ55_8G250100, GQ55_7G172900, GQ55_6G055800, GQ55_6G173900, GQ55_6G214200, GQ55_6G214000, GQ55_6G214900, GQ55_6G214100, GQ55_6G217500, GQ55_6G217600, GQ55_6G223400, GQ55_6G246000, GQ55_5G082000, GQ55_5G297300, GQ55_5G401500, GQ55_4G301700, GQ55_3G006800, GQ55_3G018300, GQ55_3G266500, GQ55_3G332100, GQ55_3G349200, GQ55_3G355000, GQ55_3G394500, GQ55_3G467200, GQ55_3G479100, GQ55_2G021300, GQ55_2G223300, GQ55_2G228900, GQ55_2G247400, GQ55_2G330000, GQ55_1G246100, GQ55_1G354700, GQ55_1G399100, GQ55_1G408100 -> Mostly uncharacterized, incl. MCAfunc domain, and PORR family
GQ55_9G022000, GQ55_9G140600, GQ55_9G305000, GQ55_9G428200, GQ55_9G481600, GQ55_9G591400, GQ55_9G608900, GQ55_8G007900, GQ55_8G250100, GQ55_7G172900, GQ55_6G173900, GQ55_6G214200, GQ55_6G214000, GQ55_6G214900, GQ55_6G214100, GQ55_6G217500, GQ55_6G217600, GQ55_6G223400, GQ55_5G082000, GQ55_5G401500, GQ55_4G301700, GQ55_3G006800, GQ55_3G266500, GQ55_3G332100, GQ55_3G355000, GQ55_3G394500, GQ55_3G467200, GQ55_3G479100, GQ55_2G021300, GQ55_2G228900, GQ55_2G247400, GQ55_1G246100, GQ55_1G354700, GQ55_1G399100, GQ55_1G408100 -> Mostly uncharacterized, incl. MCAfunc domain, and PLASTID TRANSCRIPTIONALLY ACTIVE protein 6
GQ55_9G481600, GQ55_9G608900, GQ55_8G007900, GQ55_8G250100, GQ55_7G172900, GQ55_6G173900, GQ55_6G214200, GQ55_6G214000, GQ55_6G214100, GQ55_6G217500, GQ55_6G217600, GQ55_5G082000, GQ55_5G401500, GQ55_4G301700, GQ55_3G006800, GQ55_3G266500, GQ55_3G332100, GQ55_3G355000, GQ55_3G394500, GQ55_3G479100, GQ55_2G021300, GQ55_2G228900, GQ55_2G247400, GQ55_1G246100, GQ55_1G354700, GQ55_1G399100, GQ55_1G408100 -> Mostly uncharacterized, incl. MCAfunc domain, and PLASTID TRANSCRIPTIONALLY ACTIVE protein 6
GQ55_9G481600, GQ55_9G608900, GQ55_8G007900, GQ55_8G250100, GQ55_7G172900, GQ55_6G173900, GQ55_6G214200, GQ55_6G214100, GQ55_6G217600, GQ55_5G082000, GQ55_4G301700, GQ55_3G006800, GQ55_3G266500, GQ55_3G332100, GQ55_3G355000, GQ55_3G394500, GQ55_2G021300, GQ55_2G247400, GQ55_1G246100, GQ55_1G354700, GQ55_1G399100, GQ55_1G408100 -> Mixed, incl. MCAfunc domain, and PLASTID TRANSCRIPTIONALLY ACTIVE protein 6
GQ55_9G481600, GQ55_8G007900, GQ55_6G214100, GQ55_6G217600, GQ55_5G082000, GQ55_3G266500, GQ55_3G332100, GQ55_3G355000, GQ55_3G394500, GQ55_1G408100 -> Mixed, incl. PLASTID TRANSCRIPTIONALLY ACTIVE protein 6, and Dormancy/auxin associated protein
GQ55_5G082000, GQ55_3G266500, GQ55_3G332100, GQ55_3G355000, GQ55_3G394500 -> Mixed, incl. MCAfunc domain, and Chloramphenicol acetyltransferase-like domain superfamily
GQ55_7G071200, GQ55_7G128600, GQ55_6G230000, GQ55_4G224000, GQ55_1G417600 -> Transmembrane amino acid transporter protein, and Blue (type 1) copper protein, binding site
GQ55_7G172900, GQ55_4G301700, GQ55_3G006800, GQ55_2G021300, GQ55_1G246100, GQ55_1G354700 -> Mixed, incl. PLASTID TRANSCRIPTIONALLY ACTIVE protein 6, and Intron splicing facilitator CRS1/CFM2/CFM3
GQ55_6G214000, GQ55_6G217500, GQ55_5G401500, GQ55_3G479100, GQ55_2G228900 -> Mixed, incl. Munc13 homology 1, and PORR family
GQ55_9G022000, GQ55_9G305000, GQ55_9G428200, GQ55_9G591400, GQ55_6G223400 -> Tify domain, and Cystatin-like domain
GQ55_9G086500, GQ55_9G307100, GQ55_9G568700, GQ55_8G200900, GQ55_8G214900, GQ55_6G246000, GQ55_5G297300, GQ55_3G349200, GQ55_2G223300, GQ55_2G330000 -> Mixed, incl. Photosystem II Pbs27, and Protein FLUORESCENT IN BLUE LIGHT
GQ55_9G307100, GQ55_9G568700, GQ55_8G214900, GQ55_3G349200, GQ55_2G223300 -> Mixed, incl. Starch grain, and Protein RETICULATA-related
GQ55_9G148400, GQ55_9G279200, GQ55_9G305200, GQ55_9G484300, GQ55_9G528200, GQ55_8G020200, GQ55_8G230600, GQ55_7G194200, GQ55_7G208800, GQ55_6G093400, GQ55_6G214300, GQ55_6G256500, GQ55_5G088600, GQ55_5G229300, GQ55_5G251900, GQ55_5G396900, GQ55_5G426900, GQ55_5G427000, GQ55_5G439900, GQ55_4G063800, GQ55_4G093800, GQ55_4G278200, GQ55_3G158900, GQ55_3G173900, GQ55_3G231500, GQ55_3G420300, GQ55_2G266200, GQ55_2G287200, GQ55_2G433100, GQ55_2G474700, GQ55_1G057800, GQ55_1G292200, GQ55_1G304700 -> Mostly uncharacterized, incl. WEB family, and Transcription factor IBH1-like
GQ55_9G148400, GQ55_9G279200, GQ55_9G305200, GQ55_9G484300, GQ55_9G528200, GQ55_8G020200, GQ55_8G230600, GQ55_7G194200, GQ55_7G208800, GQ55_6G214300, GQ55_6G256500, GQ55_5G088600, GQ55_5G229300, GQ55_5G251900, GQ55_5G396900, GQ55_5G426900, GQ55_5G427000, GQ55_4G093800, GQ55_3G158900, GQ55_3G173900, GQ55_3G231500, GQ55_3G420300, GQ55_2G266200, GQ55_2G287200, GQ55_2G433100, GQ55_2G474700, GQ55_1G057800, GQ55_1G292200 -> Mostly uncharacterized, incl. WEB family, and Protein of unknown function (DUF1645)
GQ55_9G279200, GQ55_9G305200, GQ55_9G484300, GQ55_9G528200, GQ55_8G020200, GQ55_8G230600, GQ55_7G194200, GQ55_7G208800, GQ55_6G256500, GQ55_5G251900, GQ55_5G396900, GQ55_5G426900, GQ55_4G093800, GQ55_3G158900, GQ55_3G231500, GQ55_3G420300, GQ55_2G287200, GQ55_2G433100, GQ55_2G474700, GQ55_1G057800, GQ55_1G292200 -> Mostly uncharacterized, incl. WEB family, and Protein of unknown function DUF1666
